Sesquiterpenoid and triterpenoid biosynthesis in Lachancea fermentati
Subsystem of Lachancea_fermentati (Yeast-Species-GEMs, models), a genome-scale metabolic model of Lachancea fermentati. It holds 3 reactions and 2 genes.

- H+ + NADH + oxygen + squalene → (S)-2,3-epoxysqualene + H2O + NAD in the endoplasmic reticulum. squalene epoxidase (NAD) (EC 1.14.14.17), encoded by A0A1G4M7C7_LACFM. MetaNetX MNXR104528.
- H+ + NADPH + oxygen + squalene → (S)-2,3-epoxysqualene + H2O + NADP(+) in the endoplasmic reticulum. squalene epoxidase (NADP) (EC 1.14.14.17), encoded by A0A1G4M7C7_LACFM. KEGG R02874; MetaNetX MNXR104447.
- 2 farnesyl diphosphate + H+ + NADPH → 2 diphosphate + NADP(+) + squalene in the cytoplasm. squalene synthase (EC 2.5.1.21), encoded by A0A1G4MH81_LACFM. KEGG R06223; MetaNetX MNXR104529.

Genes: A0A1G4M7C7_LACFM, A0A1G4MH81_LACFM